Urea cycle in Octadecabacter ascidiaceicola

Class: Nitrogen metabolism. Proteins placed by automatic annotation (unreviewed entries).

Sub-pathway: L-ornithine and urea from L-arginine
Step 1 of 1: arginase (EC 3.5.3.1). Genes: arcA (OCA8868_00202, A0A238JKX1)
  L-arginine + H2O = urea + L-ornithine [RHEA:20569]
